RNA biosynthesis > DNA-dependent RNA polymerase (Pol) complexes > Pol II catalytic components > subunit 2
Solanum tuberosum, MapMan bin assignment (PLAZA 5.0)

Identifier: 15.1.2.2
Parent bin: RNA biosynthesis > DNA-dependent RNA polymerase (Pol) complexes > Pol II catalytic components

Genes assigned to this bin (1):
- LOC102592899 (DNA-directed RNA polymerase II subunit RPB2)
